# peroxisome biogenesis disorder 4B

Organism: Mus musculus
Source: Rat Genome Database disease ontology annotations
Evidence codes: ISO sequence orthology

A peroxisomal biogenesis disorder that is characterized by the overlapping phenotypes of neonatal adrenoleukodystrophy and infantile Refsum disease and that has material basis in homozygous or compound heterozygous mutation in the PEX6 gene on chromosome 6p21.1, or overexpression of a heterozygous mutation in PEX6 due to allelic expression imbalance resulting from a polymorphism on the mutant allele in the PEX6 3-prime UTR.

Genes annotated directly (1):
- Pex6 (peroxisomal biogenesis factor 6): ISO from OMIM; ISO from ClinVar PMID:10408779

Identifier: DOID:0081433
Synonyms: PBD4B; SCABD1; spinocerebellar ataxia with blindness and deafness 1
Parent terms: is a autosomal dominant disease; is a autosomal recessive disease; is a peroxisomal biogenesis disorder
